Organism: Ananas comosus
Source: MapMan bin assignment (PLAZA 5.0)

Clade-A (11):
Aco002329, Aco016841, Aco018531, Aco018876, Aco025276, LOC109707211, LOC109707327, LOC109708968, LOC109723837, LOC109727056, LOC109728489

Clade-B (7):
LOC109714575 Aco019462 LOC109723860 Aco016678 LOC109725527 Aco020959 LOC109707751

MapMan bin: RNA biosynthesis > transcriptional regulation > AHL transcription factor superfamily
Identifier: 15.5.8
Parent bin: RNA biosynthesis > transcriptional regulation
Child terms with annotated genes: RNA biosynthesis > transcriptional regulation > AHL transcription factor superfamily > clade-A transcription factor (AHL) (11); RNA biosynthesis > transcriptional regulation > AHL transcription factor superfamily > clade-B transcription factor (AHL) (7)
